# Citrate cycle (TCA cycle) - Chryseobacterium shandongense
KEGG pathway csha00020
Organism: Chryseobacterium shandongense (Prokaryotes > Bacteria > Bacteroidota > Chryseobacterium)
The steps and any description are KEGG's general ones. This genome's genes are matched to them by orthology.
Class: Metabolism > Carbohydrate metabolism

[Citrate cycle (TCA cycle, Krebs cycle) (module M00009, complete in this genome)]
Step 1: Acetyl-CoA + Oxaloacetate <=> Citrate. Citrate + CoA <=> Acetyl-CoA + H2O + Oxaloacetate (R00351, EC 2.3.3.1). Catalysed by citrate synthase: EG350_18055.
Step 2: Citrate <=> Isocitrate. Citrate <=> cis-Aconitate + H2O (R01325, EC 4.2.1.3). Catalysed by aconitate hydratase A / 2-methylisocitrate dehydratase: EG350_01375. Then: Isocitrate <=> cis-Aconitate + H2O (R01900, EC 4.2.1.3). Catalysed by aconitate hydratase A / 2-methylisocitrate dehydratase: EG350_01375. Alternatively: Citrate <=> Isocitrate (R01324, EC 4.2.1.3). Catalysed by aconitate hydratase A / 2-methylisocitrate dehydratase: EG350_01375.
Step 3: Isocitrate => 2-Oxoglutarate. Isocitrate + NADP+ <=> Oxalosuccinate + NADPH + H+ (R01899, EC 1.1.1.42). Catalysed by isocitrate dehydrogenase: EG350_13060. Then: Oxalosuccinate <=> 2-Oxoglutarate + CO2 (R00268, EC 1.1.1.42). Catalysed by isocitrate dehydrogenase: EG350_13060. Alternatively: Isocitrate + NADP+ <=> 2-Oxoglutarate + CO2 + NADPH + H+ (R00267, EC 1.1.1.42). Catalysed by isocitrate dehydrogenase: EG350_13060.
Step 4: 2-Oxoglutarate + Enzyme N6-(lipoyl)lysine => [Dihydrolipoyllysine-residue succinyltransferase] S-succinyldihydrolipoyllysine. 2-Oxoglutarate + Thiamin diphosphate <=> 3-Carboxy-1-hydroxypropyl-ThPP + CO2 (R00621, EC 1.2.4.2). Catalysed by 2-oxoglutarate dehydrogenase E1 component: EG350_09315. Then: 3-Carboxy-1-hydroxypropyl-ThPP + Enzyme N6-(lipoyl)lysine <=> [Dihydrolipoyllysine-residue succinyltransferase] S-succinyldihydrolipoyllysine + Thiamin diphosphate (R03316, EC 1.2.4.2). Catalysed by 2-oxoglutarate dehydrogenase E1 component: EG350_09315. Alternatively: 2-Oxoglutarate + Enzyme N6-(lipoyl)lysine <=> [Dihydrolipoyllysine-residue succinyltransferase] S-succinyldihydrolipoyllysine + CO2 (R01700, EC 1.2.4.2). Catalysed by 2-oxoglutarate dehydrogenase E1 component: EG350_09315.
Step 5: [Dihydrolipoyllysine-residue succinyltransferase] S-succinyldihydrolipoyllysine <=> Succinyl-CoA + Enzyme N6-(dihydrolipoyl)lysine. Succinyl-CoA + Enzyme N6-(dihydrolipoyl)lysine <=> CoA + [Dihydrolipoyllysine-residue succinyltransferase] S-succinyldihydrolipoyllysine (R02570, EC 2.3.1.61). Catalysed by 2-oxoglutarate dehydrogenase E2 component (dihydrolipoamide succinyltransferase): odhB (EG350_09320), EG350_09375.
Step 6: Enzyme N6-(dihydrolipoyl)lysine <=> Enzyme N6-(lipoyl)lysine. Enzyme N6-(dihydrolipoyl)lysine + NAD+ <=> Enzyme N6-(lipoyl)lysine + NADH + H+ (R07618, EC 1.8.1.4). Catalysed by dihydrolipoyl dehydrogenase: lpdA (EG350_07530), lpdA (EG350_09145).
Step 7: Succinyl-CoA <=> Succinate. ATP + Succinate + CoA <=> ADP + Orthophosphate + Succinyl-CoA (R00405, EC 6.2.1.5). Catalysed by succinyl-CoA synthetase alpha subunit: sucD (EG350_15150); succinyl-CoA synthetase beta subunit: EG350_03145.
Step 8: Succinate <=> Fumarate. Quinone + Succinate <=> Hydroquinone + Fumarate (R02164, EC 1.3.5.1). Catalysed by succinate dehydrogenase flavoprotein subunit: EG350_02365; succinate dehydrogenase iron-sulfur subunit: EG350_02370, EG350_10830; succinate dehydrogenase cytochrome b subunit: EG350_02360.
Step 9: Fumarate <=> (S)-Malate. (S)-Malate <=> Fumarate + H2O (R01082, EC 4.2.1.2). Catalysed by fumarate hydratase, class I: EG350_00960; fumarate hydratase, class II: fumC (EG350_00955).
Step 10: (S)-Malate => Oxaloacetate. (S)-Malate + NAD+ <=> Oxaloacetate + NADH + H+ (R00342, EC 1.1.1.37). Catalysed by malate dehydrogenase: EG350_14910. Alternatively: (S)-Malate + Quinone <=> Oxaloacetate + Hydroquinone (R00361, EC 1.1.5.4). Catalysed by malate dehydrogenase (quinone): mqo (EG350_04280).

[Pyruvate oxidation, pyruvate => acetyl-CoA (module M00307, complete in this genome)]
Step 1: Pyruvate + Thiamin diphosphate => 2-(alpha-Hydroxyethyl)thiamine diphosphate. Pyruvate + Thiamin diphosphate <=> 2-(alpha-Hydroxyethyl)thiamine diphosphate + CO2 (R00014, EC 1.2.4.1). Catalysed by pyruvate dehydrogenase E1 component subunit alpha: pdhA (EG350_09890); pyruvate dehydrogenase E1 component subunit beta: EG350_15540.
Step 2: 2-(alpha-Hydroxyethyl)thiamine diphosphate + Enzyme N6-(lipoyl)lysine <=> [Dihydrolipoyllysine-residue acetyltransferase] S-acetyldihydrolipoyllysine + Thiamin diphosphate (R03270, EC 1.2.4.1). Catalysed by pyruvate dehydrogenase E1 component subunit alpha: pdhA; pyruvate dehydrogenase E1 component subunit beta: EG350_15540.
Step 3: [Dihydrolipoyllysine-residue acetyltransferase] S-acetyldihydrolipoyllysine <=> Acetyl-CoA + Enzyme N6-(dihydrolipoyl)lysine. Acetyl-CoA + Enzyme N6-(dihydrolipoyl)lysine <=> CoA + [Dihydrolipoyllysine-residue acetyltransferase] S-acetyldihydrolipoyllysine (R02569, EC 2.3.1.12). Catalysed by pyruvate dehydrogenase E2 component (dihydrolipoyllysine-residue acetyltransferase): EG350_09895.
* Alternative to steps 1-3: Pyruvate => Acetyl-CoA. Pyruvate + CoA + NAD+ <=> Acetyl-CoA + CO2 + NADH + H+ (R00209, EC 1.2.1.104). Catalysed by pyruvate dehydrogenase E1 component subunit alpha: pdhA; pyruvate dehydrogenase E1 component subunit beta: EG350_15540; dihydrolipoyl dehydrogenase: lpdA; pyruvate dehydrogenase E2 component (dihydrolipoyllysine-residue acetyltransferase): EG350_09895.
Step 4: Enzyme N6-(dihydrolipoyl)lysine <=> Enzyme N6-(lipoyl)lysine. Reaction R07618 (lpdA), as in step 6 of module M00009.

[Further reactions]
* Oxaloacetate => Phosphoenolpyruvate. ATP + Oxaloacetate <=> ADP + Phosphoenolpyruvate + CO2 (R00341, EC 4.1.1.49). Catalysed by phosphoenolpyruvate carboxykinase (ATP): pckA (EG350_18430).

[Modules complete in this genome]
* Citrate cycle, first carbon oxidation, oxaloacetate => 2-oxoglutarate (M00010)
* Citrate cycle, second carbon oxidation, 2-oxoglutarate => oxaloacetate (M00011)
* Gluconeogenesis, oxaloacetate => fructose-6P (M00003)
* Citrate cycle (TCA cycle, Krebs cycle) (M00009)
* Pyruvate oxidation, pyruvate => acetyl-CoA (M00307)
